EMBL GEMs Streptococcus varani FF10, a genome-scale metabolic model of Streptococcus varani FF10: subsystems with one or two reactions
The model file names no subsystems; reactions are grouped by the subsystem or pathway that their identifiers have in BiGG, VMH, KEGG or MetaCyc, so a group may be only a fragment of its pathway.

- CoA + 3-Oxoadipyl-CoA → Acetyl-CoA + Succinyl-CoA in the cytosol. 3-oxoadipyl-CoA thiolase (EC 2.3.1.174), encoded by WP_093651228.1.
Subsystem: Benzoate degradation

- Acetyl-CoA + Decanoyl CoA ⇌ 3-Oxododecanoyl-CoA + CoA in the cytosol. Acetyl CoA C acyltransferase  decanoyl CoA (EC 2.3.1.16), no gene assigned.
- NAD+ + Decanoyl CoA ⇌ Trans-Dec-2-enoyl-CoA + H+ + NADH in the cytosol. Acyl CoA dehydrogenase  decanoyl CoA (EC 1.1.1, 1.3.99.3), no gene assigned.
Subsystem: Lipids

- CoA + H2O → 2 H+ + Pantetheine 4'-phosphate + Adenosine 3',5'-bisphosphate in the cytosol. Acyl Carrier Protein Synthase (EC 3.6.1.-), encoded by WP_093650790.1.
- D-4'-Phosphopantothenate + CTP + L-Cysteine → N-((R)-4-Phosphopantothenoyl)-L-cysteine + CDP + H+ + Phosphate in the cytosol. Phosphopantothenate-cysteine ligase (EC 6.3.2.5), encoded by WP_093651555.1 or WP_093651556.1.
Subsystem: Vitamins and Cofactor Biosynthesis

- Acetyl phosphate + H2O → Acetate + H+ + Phosphate in the cytosol. Acylphosphatase (2) (EC 3.6.1.7), encoded by WP_093649995.1.
Subsystem: Pyruvate Met

- DAMP + DATP ⇌ 2 DADP in the cytosol. Adenylate kinase (d form), encoded by WP_093651588.1.
Subsystem: Nucleotides

- 5-amino-1-(5-phospho-D-ribosyl)imidazole + ATP + CO2 + H2O → 5-amino-1-(5-phospho-D-ribosyl)imidazole-4-carboxylate + ADP + 2 H+ + Phosphate in the cytosol. Phosphoribosylaminoimidazole carboxylase  ATP dependent, encoded by WP_093651612.1 and WP_093651613.1.
Subsystem: Purine metabolism (De novo)

- NAD+ + Dihydrolipoamide → H+ + NADH + Lipoamide in the cytosol. Pyruvate dehydrogenase (dihydrolipoamide dehydrogenase) reversible (EC 1.8.1.4), encoded by WP_093650942.1 or WP_093651083.1.
- 2-Oxoglutarate + H+ + Lipoamide ⇌ CO2 + S Succinyldihydrolipoamide in the cytosol. Oxoglutarate dehydrogenase (lipoamide) (EC 1.2.4.2), no gene assigned.
Subsystem: TCA cycle

- D-Glyceraldehyde + H+ + NADPH → Glycerol + NADP+ in the cytosol. Alcohol dehydrogenase  glycerol  NADP (EC 1.1.1.72), encoded by WP_093649640.1.
- ATP + Dihydroxyacetone → ADP + Dihydroxyacetone phosphate + H+ in the cytosol. Dihydroxyacetone kinase (EC 2.7.1.29), encoded by WP_093649500.1 or WP_093650975.1.
Subsystem: Glycerolipid metabolism

- ATP [cytosol] + H2O [cytosol] + L-Arginine [extracellular space] → ADP [cytosol] + L-Arginine [cytosol] + H+ [cytosol] + Phosphate [cytosol]. L-arginine transport via ABC system (EC 3.6.3.21), encoded by WP_093650195.1 and WP_093651110.1 and WP_093651112.1.
- ATP [cytosol] + H2O [cytosol] + L-Threonine [extracellular space] → ADP [cytosol] + H+ [cytosol] + Phosphate [cytosol] + L-Threonine [cytosol]. L-threonine transport via ABC system, encoded by WP_093650364.1 and WP_093650365.1 and WP_093650366.1 and WP_093650367.1 and WP_093650370.1.
Subsystem: ATP-driven transport

- Betaine aldehyde + H2O + NADP+ → Glycine betaine + 2 H+ + NADPH in the cytosol. Betaine-aldehyde dehydrogenase (EC 1.2.1.8), no gene assigned.
Subsystem: Alternate Carbon and Nitrogen source, Amines and Polyamines Metabolism

- CoA + 4 H+ + O-Succinylbenzoyl-CoA ⇌ Succinyl-CoA + Benzoyl-CoA in the cytosol. Benzoylsuccinyl-CoA thiolase, no gene assigned.
- 4 H+ + Succinyl-CoA + Benzoate ⇌ Succinate + Benzoyl-CoA in the cytosol. Succinyl:benzoate CoA transferase, no gene assigned.
Subsystem: Aromatic Compound degradation

- Choline + NAD+ → Betaine aldehyde + H+ + NADH in the cytosol. Choline dehydrogenase (EC 1.1.1.1), encoded by WP_093650564.1.
- D-Alanine + H2O + O2 → Hydrogen peroxide + Ammonium + Pyruvate in the cytosol. D amino acid oxidase (EC 1.4.3.3), encoded by WP_093651040.1.
Subsystem: Other Amino Acid Metabolism

- ATP + Deoxyadenosine → ADP + DAMP + H+ in the cytosol. Deoxyadenosine kinase (EC 2.7.1.76), encoded by WP_093649415.1.
- ATP + IDP → ADP + ITP in the cytosol. Nucleoside diphosphate kinase  ATPIDP (EC 2.7.4.6), encoded by WP_093650267.1.
Subsystem: Purine metabolism

- 2-Dehydro-3-deoxy-D-gluconate [extracellular space] + H+ [extracellular space] ⇌ 2-Dehydro-3-deoxy-D-gluconate [cytosol] + H+ [cytosol]. 2-dehydro-3-deoxy-D-gluconate transport via proton symport, reversible, no gene assigned.
- H+ [extracellular space] + D-Sorbitol [extracellular space] → H+ [cytosol] + D-Sorbitol [cytosol]. D sorbitol transport in via proton symport, no gene assigned.
Subsystem: Secondary transporters

- Farnesyl diphosphate + 7 Isopentenyl diphosphate → 7 Diphosphate + All trans Decaprenyl diphosphate in the cytosol. Decaprenyl synthase (EC 2.5.1.91), no gene assigned.
- Isopentenyl diphosphate + All trans Decaprenyl diphosphate → Diphosphate + Undecaprenyl diphosphate in the cytosol. Undecaprenyl-diphosphate synthase, encoded by WP_093651424.1.
Subsystem: Polyprenyl Metabolism

- O2 + Butanesulfonate + Flavin mononucleotide reduced → Butanal + FMN + H+ + H2O + Sulfite in the cytosol. FMN dependent monooxygenase  butanesulfonate, no gene assigned.
Subsystem: Phosphate and sulfur

- 2 Fe3+ [extracellular space] + Ubiquinol [cytosol] → 2 Fe2+ [extracellular space] + 2 H+ [extracellular space] + Ubiquinone [cytosol]. Quinon:iron(III) oxidoreductase, no gene assigned.
- FADH2 + Ubiquinone → FAD + Ubiquinol in the cytosol. Succinate dehydrogenase cytochrome b, encoded by WP_093650791.1.
Subsystem: Energy Metabolism

- ATP + (R)-Glycerate → 3-Phospho-D-glycerate + ADP + H+ in the cytosol. Glycerate kinase (EC 2.7.1.31), encoded by WP_093649696.1.
Subsystem: Glyoxylate Metabolism

- Glycine + H2O + O2 → Glyoxylate + Hydrogen peroxide + Ammonium in the cytosol. Glycine oxidase (EC 1.4.3.19, 1.4.3.3), encoded by WP_093651040.1.
Subsystem: Glyoxylate and dicarboxylate metabolism

- (R)-S-Lactoylglutathione ⇌ Reduced glutathione + Methylglyoxal in the cytosol. Glyoxalase I; Ni-dependent (EC 4.4.1.5), encoded by WP_093651226.1.
Subsystem: Calvin cycle/Pentose phosphate pathway

- 2 Reduced glutathione + Hydrogen peroxide → Oxidized glutathione + 2 H2O in the cytosol. Glutathione peridoxase (EC 1.11.1.9), encoded by WP_093649818.1.
Subsystem: Glutathione metabolism

- Myo-Inositol + NAD+ → H+ + NADH + 2-Inosose in the cytosol. Inositol 2-dehydrogenase (EC 1.1.1.18), encoded by WP_093649848.1.
Subsystem: Central Metabolism

- L-alanine-L-glutamate + H2O → L-Alanine + L-Glutamate in the cytosol. L-alanyl-gamma-L-glutamate peptidase (EC 3.4.13.18), encoded by WP_093649718.1.
Subsystem: Murein Recycling

- ATP + Deamino-NAD+ + L-Glutamine + H2O → AMP + L-Glutamate + H+ + NAD+ + Diphosphate in the cytosol. Nicotinate-mononucleotide adenylyltransferase (EC 6.3.5.1), encoded by WP_093649655.1.
- Phosphate + N Ribosylnicotinamide C11H15N2O5 ⇌ H+ + Nicotinamide + Alpha-D-Ribose 1-phosphate in the cytosol. Purine nucleoside phosphorylase (EC 2.4.2.1), encoded by WP_093651060.1 or WP_093651395.1.
Subsystem: NAD Metabolism

- H+ + Nicotinate + 5-Phospho-alpha-D-ribose 1-diphosphate → Nicotinate D-ribonucleotide + Diphosphate in the cytosol. NAPRTase (EC 2.4.2.11), encoded by WP_093650898.1.
Subsystem: Nicotinate and nicotinamide metabolism

- ATP + H2O → ADP + H+ + Phosphate in the cytosol. Nucleoside-triphosphatase (ATP) (EC 3.6.4.9), encoded by WP_093649390.1 or WP_093649693.1 or WP_093649888.1.
- ATP + H2O → ADP + H+ + Phosphate in the cytosol. ATP maintenance requirement (EC 3.6.1.15, 3.6.1.3, 3.6.1.5), spontaneous (no gene).
Subsystem: Biomass and maintenance functions

- Chorismate + Ammonium → 4-amino-4-deoxychorismate + H2O in the cytosol. PABB (EC 2.6.1.85), no gene assigned.
Subsystem: Folate biosynthesis

- H2O + 3'-Phosphoadenylyl sulfate → 2 H+ + Adenosine 3',5'-bisphosphate + Sulfate in the cytosol. PAPSSH (EC 3.6.2.2), no gene assigned.
Subsystem: Sulfur metabolism

- H2O + Diphosphate → H+ + 2 Phosphate in the cytosol. Inorganic diphosphatase (EC 3.6.1.1), encoded by WP_093650880.1.
- CO2 + H2O + Phosphoenolpyruvate → H+ + Oxaloacetate + Phosphate in the cytosol. Phosphoenolpyruvate carboxylase (EC 4.1.1.31), encoded by WP_093651430.1.
Subsystem: Anaplerotic Reactions

- 399 H2O + Pullulan (n=1200 repeat units, alpha-1,4 and alph-1,6 bounds) → 400 Maltotriose in the extracellular space. Pullulane hydrolysis by alpha-1,6 pullulanase and ?, encoded by WP_093649633.1.
Subsystem: Starch metabolism

- H2O + Raffinose → D-Galactose + Sucrose in the cytosol. Raffinose galactohydrolase (EC 3.2.1.22), encoded by WP_093649926.1.
Subsystem: Galactose metabolism

- H2O + Raffinose → D-Fructose + Melibiose in the cytosol. Raffinose hydrolyzing enzyme (EC 3.2.1.26), encoded by WP_093649929.1 or WP_093650278.1 or WP_093651144.1.
Subsystem: Raffinose Metabolism

- H2O + Raffinose → D-Fructose + Melibiose in the periplasm. Raffinose hydrolase (EC 3.2.1.26), encoded by WP_093650278.1 or WP_093651144.1.
Subsystem: Alternate Carbon source

- H+ + NADPH + Succinyl-CoA ⇌ CoA + NADP+ + Succinic semialdehyde in the cytosol. Succinyl-coA reductase (NADPH) (EC 1.2.1.76), no gene assigned.
Subsystem: Oxidoreduction of electron transfer metabolites

- DTDP-L-rhamnose + NADP+ ⇌ DTDP-4-dehydro-6-deoxy-L-mannose + H+ + NADPH in the cytosol. DTDP-4-dehydrorhamnose reductase (EC 1.1.1.133), encoded by WP_093650676.1.
Subsystem: Lipopolysaccharide biosynthesis

- L-Allo-threonine → Acetaldehyde + Glycine in the cytosol. L-allo-Threonine Aldolase (EC 4.1.2.5), encoded by WP_093650066.1.
- L-Threonine → Acetaldehyde + Glycine in the cytosol. Threonine aldolase (EC 4.1.2.5), encoded by WP_093650066.1 or WP_093650505.1.
Subsystem: Glycine, serine, alanine, and threonine metabolism

- DUMP + Reduced FMN + 5,10-Methylenetetrahydrofolate → DTMP + FMN + 5,6,7,8-Tetrahydrofolate in the cytosol. TMDSf (EC 2.1.1.45), no gene assigned.
Subsystem: Nucleotide interconversion

- 2-Oxoglutarate + L-Tryptophan ⇌ L-Glutamate + Indolepyruvate in the cytosol. Tryptophan transaminase (EC 2.6.1.27), encoded by WP_093650773.1 or WP_093651339.1.
Subsystem: Tryptophan metabolism